A KEGG organism pathway
Organism: Mycoplasma miroungigenitalium (Prokaryotes > Bacteria > Mycoplasmatota > Mycoplasma)
Genes are placed on KEGG's reference pathway by orthology. The organism may not use every step.

Reactions
CDP-choline + (FucNAc4N)1 (GalNAc)2 (Glc)1 (Rib-ol)1 (P)1 (PP-Und)1 => (Cho)1 (FucNAc4N)1 (GalNAc)2 (Glc)1 (Rib-ol)1 (P)2 (PP-Und)1. CDP-choline + G13199 <=> CMP + G13200 (R12821, EC 2.7.8.-). Catalysed by lipopolysaccharide cholinephosphotransferase: HLA87_02705.

This pathway is Teichoic acid biosynthesis - Mycoplasma miroungigenitalium.
KEGG pathway mmir00552
Class: Metabolism > Glycan biosynthesis and metabolism
